Hypericibacter-adhaerens (paromita98/RECONSTRUCTION-OF-GENOME-SCALE-METABOLIC-MODEL): ethylene biosynthesis III (microbes)
Organism: Hypericibacter adhaerens
3 reactions and 1 gene.

1. Fe2+:NAD+ oxidoreductase (rxn00068_c0), EC 1.16.1.7
   2 fe3 + NADH → H+ + 2 Fe2+ + NAD  (cytosol)

2. Superoxide:superoxide oxidoreductase (rxn00206_c0), EC 1.15.1.1
   2 H+ + 2 O2- → H2O2 + O2  (cytosol)
   Genes: NZ_CP042582_1_4631810_4631223

3. L-methionine:2-oxo-acid aminotransferase (rxn14382_c0), EC 2.6.1.88
   L-Methionine + 2-Oxo acid ⇌ H+ + 4-methylthio 2-oxobutyrate + L-Amino acid  (cytosol)